MapMan bin: Protein biosynthesis > mRNA quality control > NMD Nonsense-Mediated Decay > eRF1-eRF3 aberrant mRNA detection complex
Species: Coffea canephora
Database: MapMan bin assignment (PLAZA 5.0)
Identifier: 17.3.2.1
Parent bin: Protein biosynthesis > mRNA quality control > NMD Nonsense-Mediated Decay
Child terms with annotated genes: Protein biosynthesis > mRNA quality control > NMD Nonsense-Mediated Decay > eRF1-eRF3 aberrant mRNA detection complex > component eRF1 (2); Protein biosynthesis > mRNA quality control > NMD Nonsense-Mediated Decay > eRF1-eRF3 aberrant mRNA detection complex > GTPase component eRF3 (1)

Protein biosynthesis > mRNA quality control > NMD Nonsense-Mediated Decay > eRF1-eRF3 aberrant mRNA detection complex > component eRF1 (2):
Cc02_g09490, Cc11_g05170

Protein biosynthesis > mRNA quality control > NMD Nonsense-Mediated Decay > eRF1-eRF3 aberrant mRNA detection complex > GTPase component eRF3 (1):
- Cc04_g06660
